Organism: Thiomicrorhabdus sediminis. Proteins placed by automatic annotation (unreviewed entries).

Sub-pathway: XMP from IMP
Step 1 of 1: IMP dehydrogenase (EC 1.1.1.205). Genes: guaB (FE785_03160, A0A4P9K622)
  IMP + NAD(+) + H2O = XMP + NADH + H(+) [RHEA:11708]

Pathway: XMP biosynthesis via de novo pathway (purine metabolism) in Thiomicrorhabdus sediminis.
